One subsystem of Roseitalea-porphyridii (paromita98/RECONSTRUCTION-OF-GENOME-SCALE-METABOLIC-MODEL), a genome-scale metabolic model of Roseitalea porphyridii: 13 reactions and 2 genes.

1. Adenosine aminohydrolase, EC 3.5.4.4
   H2O + H+ + Adenosine → NH3 + Inosine  (cytosol)

2. inosine:phosphate alpha-D-ribosyltransferase, EC 2.4.2.1
   Phosphate + Inosine ⇌ Ribose 1-phosphate + HYXN  (cytosol)
   Genes: NZ_CP036532_1_2338307_2337651

3. Deoxyinosine:orthophosphate ribosyltransferase, EC 2.4.2.2, 2.4.2.4
   Phosphate + Deoxyinosine ⇌ HYXN + deoxyribose-1-phosphate  (cytosol)
   Genes: NZ_CP036532_1_2338307_2337651 or NZ_CP036532_1_340185_338920

4. Deoxyguanosine:orthophosphate ribosyltransferase, EC 2.4.2.2, 2.4.2.4
   Phosphate + Deoxyguanosine ⇌ Guanine + deoxyribose-1-phosphate  (cytosol)
   Genes: NZ_CP036532_1_2338307_2337651 or NZ_CP036532_1_340185_338920

5. guanosine:phosphate alpha-D-ribosyltransferase, EC 2.4.2.1
   Phosphate + Guanosine ⇌ Ribose 1-phosphate + Guanine  (cytosol)
   Genes: NZ_CP036532_1_2338307_2337651

6. Adenosine:phosphate alpha-D-ribosyltransferase, EC 2.4.2.1
   Phosphate + Adenosine ⇌ Adenine + Ribose 1-phosphate  (cytosol)
   Genes: NZ_CP036532_1_2338307_2337651

7. Deoxyadenosine:orthophosphate ribosyltransferase, EC 2.4.2.1
   Phosphate + Deoxyadenosine ⇌ Adenine + deoxyribose-1-phosphate  (cytosol)
   Genes: NZ_CP036532_1_2338307_2337651

8. deoxyuridine:orthophosphate 2-deoxy-D-ribosyltransferase, EC 2.4.2.2, 2.4.2.4
   Phosphate + Deoxyuridine ⇌ Uracil + deoxyribose-1-phosphate  (cytosol)
   Genes: NZ_CP036532_1_2338307_2337651 or NZ_CP036532_1_340185_338920

9. purine-nucleoside:phosphate ribosyltransferase, EC 2.4.2.1
   Phosphate + Nebularine ⇌ Ribose 1-phosphate + Purine  (cytosol)
   Genes: NZ_CP036532_1_2338307_2337651

10. N-Ribosylnicotinamide:orthophosphate ribosyltransferase, EC 2.4.2.1
   Phosphate + N-Ribosylnicotinamide → H+ + Ribose 1-phosphate + Nicotinamide  (cytosol)
   Genes: NZ_CP036532_1_2338307_2337651

11. Nicotinate D-ribonucleoside:orthophosphate ribosyltransferase, EC 2.4.2.1
   Phosphate + Nicotinate D-ribonucleoside → H+ + Ribose 1-phosphate + Niacin  (cytosol)
   Genes: NZ_CP036532_1_2338307_2337651

12. Xanthosine:orthophosphate ribosyltransferase, EC 2.4.2.1
   Phosphate + Xanthosine → Ribose 1-phosphate + XAN  (cytosol)
   Genes: NZ_CP036532_1_2338307_2337651

13. Deoxyadenosine aminohydrolase, EC 3.5.4.4
   H2O + H+ + Deoxyadenosine → NH3 + Deoxyinosine  (cytosol)

Subsystem: purine deoxyribonucleosides degradation II